# Drug metabolism - cytochrome P450 - Oryzias latipes (Japanese medaka)
KEGG pathway ola00982
Organism: Oryzias latipes (Japanese medaka) (Eukaryotes > Animals > Fishes > other Teleostei)
Projected from a reference pathway through KEGG orthologs, so not all of it need apply to this organism.
Class: Metabolism > Xenobiotics biodegradation and metabolism

Reactions:
  Morphine (BAN) => Morphine-3-glucuronide. Morphine + UDP-glucuronate <=> Morphine-3-glucuronide + UDP (R08262, EC 2.4.1.17). Catalysed by glucuronosyltransferase: 101172907, ugt5g1 (101159946), 100125518, 101168388, 101170116, 100125517, 101175367, 101173361, 101165182, 110013324, 101160151.
  Morphine (BAN) => Morphine-6-glucuronide. Morphine + UDP-glucuronate <=> Morphine-6-glucuronide + UDP (R08263, EC 2.4.1.17). Catalysed by glucuronosyltransferase: 101172907, ugt5g1, 100125518, 101168388, 101170116, 100125517, 101175367, 101173361, 101165182, 110013324, 101160151.
  Codeine (USP) => Codeine-6-glucuronide. UDP-glucuronate + Codeine <=> UDP + Codeine-6-glucuronide (R08261, EC 2.4.1.17). Catalysed by glucuronosyltransferase: 101172907, ugt5g1, 100125518, 101168388, 101170116, 100125517, 101175367, 101173361, 101165182, 110013324, 101160151.
  Tamoxifen (INN) => Tamoxifen N-oxide. Tamoxifen + Oxygen + NADPH + H+ <=> Tamoxifen N-oxide + NADP+ + H2O (R08266, EC 1.14.13.8). Catalysed by dimethylaniline monooxygenase (N-oxide forming) / hypotaurine monooxygenase: 101159005, 101173695, 101173929, 101159254.
  Aldophosphamide => 4-Glutathionyl cyclophosphamide. Aldophosphamide + Glutathione <=> 4-Glutathionyl cyclophosphamide + H2O (R08280, EC 2.5.1.18). Catalysed by glutathione S-transferase: 101157367, 101157858, gstt1a (101173040), 101168100, 101169583, 101167553, 101168055, 101168304, 101168556, mgst3a (101173739), 101171103, 101171354, gsta.1 (101174370), mgst1.2 (101163699), mgst3b (101161354), gstt2 (101170897), 101167806; glutathione S-transferase kappa 1: gstk1 (101171358).
  Aldophosphamide => Alcophosphamide. Aldophosphamide + NADH + H+ <=> Alcophosphamide + NAD+ (R08281, EC 1.1.1.1). Catalysed by S-(hydroxymethyl)glutathione dehydrogenase / alcohol dehydrogenase: adh5 (100049398), adh5 (100049415), 101172385, 101172875.
  Aldophosphamide => Carboxyphosphamide. Aldophosphamide + NAD+ + H2O <=> Carboxyphosphamide + NADH + H+ (R08282, EC 1.2.1.5). Catalysed by aldehyde dehydrogenase (NAD(P)+): aldh3b1 (101158531), aldh3b4 (101157544).
  Aldophosphamide => Carboxyphosphamide. Aldophosphamide + NADP+ + H2O <=> Carboxyphosphamide + NADPH + H+ (R08283, EC 1.2.1.5). Catalysed by aldehyde dehydrogenase (NAD(P)+): aldh3b1, aldh3b4.
  2-Phenyl-1,3-propanediol monocarbamate => 3-Carbamoyl-2-phenylpropionaldehyde. 2-Phenyl-1,3-propanediol monocarbamate + NAD+ <=> 3-Carbamoyl-2-phenylpropionaldehyde + NADH + H+ (R08306, EC 1.1.1.1). Catalysed by S-(hydroxymethyl)glutathione dehydrogenase / alcohol dehydrogenase: adh5, 101172385, 101172875.
  3-Carbamoyl-2-phenylpropionaldehyde => 3-Carbamoyl-2-phenylpropionic acid. 3-Carbamoyl-2-phenylpropionaldehyde + NAD+ + H2O <=> 3-Carbamoyl-2-phenylpropionic acid + NADH + H+ (R08307, EC 1.2.1.5). Catalysed by aldehyde dehydrogenase (NAD(P)+): aldh3b1, aldh3b4.
  4-Hydroxy-5-phenyltetrahydro-1,3-oxazin-2-one => 5-Phenyl-1,3-oxazinane-2,4-dione. 4-Hydroxy-5-phenyltetrahydro-1,3-oxazin-2-one + NAD+ <=> 5-Phenyl-1,3-oxazinane-2,4-dione + NADH + H+ (R08310, EC 1.1.1.1). Catalysed by S-(hydroxymethyl)glutathione dehydrogenase / alcohol dehydrogenase: adh5, 101172385, 101172875.
  Didemethylcitalopram => Citalopram aldehyde. Didemethylcitalopram + H2O + Oxygen <=> Citalopram aldehyde + Ammonia + Hydrogen peroxide (R08348, EC 1.4.3.4). Catalysed by monoamine oxidase: si:ch211-127i16.2 (101175668), maoa (101167909).
  Citalopram aldehyde => Citalopram propionic acid. Citalopram aldehyde + H2O + Oxygen <=> Citalopram propionic acid + Hydrogen peroxide (R08349, EC 1.2.3.1). Catalysed by aldehyde oxidase: aox6 (101168436).
  Demethylcitalopram => Citalopram aldehyde. Demethylcitalopram + Oxygen + H2O <=> Citalopram aldehyde + Methylamine + Hydrogen peroxide (R08347, EC 1.4.3.4). Catalysed by monoamine oxidase: si:ch211-127i16.2, maoa.
  Citalopram (USP/INN) => Citalopram aldehyde. Citalopram + Oxygen + H2O <=> Citalopram aldehyde + Dimethylamine + Hydrogen peroxide (R08346, EC 1.4.3.4). Catalysed by monoamine oxidase: si:ch211-127i16.2, maoa.

Compounds on the reference map, across all species:
Acrolein; Morphine; Hydroxytamoxifen; Codeine; Chloroacetaldehyde; Carbamazepine; Ifosfamide; Lidocaine; Tamoxifen; Methadone; Valproic acid; Oxcarbazepine; 10-Hydroxycarbazepine; Dihydroxycarbazepine; Carbamazepine-10,11-epoxide; Felbamate; Citalopram; 4-Hydroxycyclophosphamide; 4-Ketocyclophosphamide; Aldophosphamide; Carboxyphosphamide; Phosphoramide mustard; Cyclophosphamide; Levomethadyl acetate; 2,6-Dimethylaniline; 4-Glutathionyl cyclophosphamide; Normorphine; alpha-Hydroxytamoxifen; Tamoxifen N-oxide; N-Desmethyltamoxifen; Endoxifen; N,N-Didesmethyltamoxifen; alpha-Hydroxy-N-desmethyltamoxifen; Dechloroethylcyclophosphamide; Alcophosphamide; Nornitrogen mustard; 4-Hydroxyifosfamide; 4-Ketoifosfamide; 2-Dechloroethylifosfamide; Aldoifosfamide; Carboxyifosfamide; Alcoifosfamide; Isophosphoramide mustard; 3-Hydroxylidocaine; Monoethylglycinexylidide; Glycinexylidide; 4-Hydroxy-2,6-dimethylaniline; 2-Amino-3-methylbenzoate; 3-Hydroxymonoethylglycinexylidide; Norcodeine; Codeine-6-glucuronide; Morphine-6-glucuronide; 2-Hydroxyfelbamate; p-Hydroxyfelbamate; 2-Phenyl-1,3-propanediol monocarbamate; 3-Carbamoyl-2-phenylpropionaldehyde; 3-Carbamoyl-2-phenylpropionic acid; Atropaldehyde; 4-Hydroxy-5-phenyltetrahydro-1,3-oxazin-2-one; 5-Phenyl-1,3-oxazinane-2,4-dione; 2-Hydroxycarbamazepine; 3-Hydroxycarbamazepine; 2,3-Dihydroxycarbamazepine; 2-Hydroxyiminostilbene; 2H-Dibenz[b,f]azepin-2-one; Carbamazepine-o-quinone; Citalopram N-oxide; Demethylcitalopram; Didemethylcitalopram; Citalopram propionic acid; Citalopram aldehyde; Morphine-3-glucuronide; 2-n-Propyl-4-pentenoic acid; 4-Hydroxyvalproic acid; 5-Hydroxyvalproic acid; 3-Hydroxyvalproic acid; 3-Oxovalproic acid; 2-n-Propyl-2-pentenoic acid; 2-n-Propyl-3-pentenoic acid; 2-n-Propyl-4-oxopentanoic acid; 2-Propyl-2,4-pentadienoic acid; 2-Propylsuccinic acid; 2-Propylglutaric acid; 2-Ethylidene-1,5-dimethyl-3,3-diphenylpyrrolidine; 2-Ethyl-5-methyl-3,3-diphenyl-1-pyrroline; L-alpha-Acetyl-N-normethadol; L-alpha-Acetyl-N,N-dinormethadol
